Organism: Arachis ipaensis
Source: PlantRegMap
Method: promoter motif matches that lie in conserved elements or pass the FunTFBS conservation filter

Targets with a functional binding site (FunTFBS) (12):
Araip.124AQ, Araip.1H85T, Araip.20ER8, Araip.22MP2, Araip.3QU69, Araip.5JS0F, Araip.KB3SB, Araip.LA96X, Araip.RC4R7, Araip.RKB79, Araip.XUV6C, Araip.Y9YMZ

Targets with a motif in a conserved element (151):
Araip.02LQ0, Araip.05GQ4, Araip.083M4, Araip.09EYJ, Araip.09KRR, Araip.0I7VQ, Araip.0UP16, Araip.142SS, Araip.153KR, Araip.1H6XU, Araip.1QB9M, Araip.1S689, Araip.1WE6F, Araip.24S3M, Araip.25CGA, Araip.2FP58, Araip.2JL1R, Araip.2KP3T, Araip.2Z47W, Araip.32WN1, Araip.34G64, Araip.3M7H8, Araip.45253, Araip.4KS5C, Araip.56LBV,
Araip.5D53K, Araip.5M7A1, Araip.64YIE, Araip.65AHE, Araip.6P41M, Araip.6YW6I, Araip.7YK1G, Araip.85D2R, Araip.884PT, Araip.88ZTU, Araip.8J4LB, Araip.8R9U6, Araip.8SK6T, Araip.929YK, Araip.97H71, Araip.99AZK, Araip.9U1VY, Araip.A9ZBH, Araip.AI2HG, Araip.AT3TF, Araip.AY7YU, Araip.B4VYR, Araip.B6B78, Araip.B6JY4, Araip.B96WX,
Araip.BKC0D, Araip.C9W46, Araip.CD04I, Araip.CL35K, Araip.D73CC, Araip.DJ88S, Araip.E2JWL, Araip.EZI9U, Araip.FB6WT, Araip.FN71S, Araip.FRV37, Araip.FZ21Q, Araip.FZ82X, Araip.G1BI3, Araip.G1K2Q, Araip.G2FC5, Araip.G49I7, Araip.G4R7M, Araip.G8GEB, Araip.GI4GB, Araip.GM19P, Araip.H72UA, Araip.H83PS, Araip.HD6QL, Araip.HDT68,
Araip.I2TWR, Araip.I3MB4, Araip.I46QR, Araip.I88KK, Araip.IA76A, Araip.IH5NI, Araip.J7ELZ, Araip.JI5DA, Araip.JJ9QM, Araip.JJU0M, Araip.JTF2C, Araip.JY1QZ, Araip.K2L1V, Araip.K2TUF, Araip.K32I2, Araip.KA17U, Araip.KVB6S, Araip.KX5RC, Araip.KZ7VR, Araip.L3XXB, Araip.L92K3, Araip.LR8YZ, Araip.M4FLV, Araip.M5LRF, Araip.M74EB,
Araip.M81B9, Araip.N1GGK, Araip.N7P2X, Araip.N8G27, Araip.ND6Q8, Araip.NI8V0, Araip.P2NXD, Araip.PBL7E, Araip.PD5F8, Araip.Q66I5, Araip.QC0B7, Araip.QKJ0T, Araip.QL1C5, Araip.QR73J, Araip.R7UPP, Araip.R96TM, Araip.R9VWH, Araip.RJ0HR, Araip.RK21R, Araip.RP776, Araip.RS2HG, Araip.SG39L, Araip.SJ2HC, Araip.SS9JQ, Araip.SSG82,
Araip.SUE73, Araip.SWU0E, Araip.T8U1E, Araip.TRG54, Araip.U0SI1, Araip.UE2ZI, Araip.UE7U5, Araip.UML46, Araip.UT7XW, Araip.VW0QI, Araip.VZ8TW, Araip.W3HL3, Araip.WA3F2, Araip.WCD75, Araip.X1XAN, Araip.X64PD, Araip.X8LZP, Araip.XE2LQ, Araip.Y7XSD, Araip.YJ1T4, Araip.YK5EC, Araip.YKG2S, Araip.Z56K9, Araip.Z7BFK, Araip.ZF4GZ,
Araip.ZG2VU

Regulon: Araip.X395U targets
